Glycogen biosynthesis in Cutaneotrichosporon oleaginosum

Class: Glycan biosynthesis. Proteins placed by automatic annotation (unreviewed entries).

Member: glycogen(starch) synthase (EC 2.4.1.11). Genes: CC85DRAFT_260436 (A0A0J1B3Z1)
  [(1->4)-alpha-D-glucosyl](n) + UDP-alpha-D-glucose = [(1->4)-alpha-D-glucosyl](n+1) + UDP + H(+) [RHEA:18549]
Other members. Genes: CC85DRAFT_306626 (A0A0J0XWG8)
